Riboflavin biosynthesis in Heyndrickxia shackletonii

Class: Cofactor biosynthesis. Proteins placed by automatic annotation (unreviewed entries).

Sub-pathway: 5-amino-6-(D-ribitylamino)uracil from GTP
Step 1 of 4: GTP cyclohydrolase II (EC 3.5.4.25). Genes: AN964_18015 (A0A0Q3TN81)
  GTP + 4 H2O = 2,5-diamino-6-hydroxy-4-(5-phosphoribosylamino)-pyrimidine + formate + 2 phosphate + 3 H(+) [RHEA:23704]
Step 2 of 4: diaminohydroxyphosphoribosylaminopyrimidine deaminase (EC 3.5.4.26); 5-amino-6-(5-phosphoribosylamino)uracil reductase (EC 1.1.1.193). Genes: AN964_16110 (A0A0Q3TMC8)
  2,5-diamino-6-hydroxy-4-(5-phosphoribosylamino)-pyrimidine + H2O + H(+) = 5-amino-6-(5-phospho-D-ribosylamino)uracil + NH4(+) [RHEA:21868]
  5-amino-6-(5-phospho-D-ribitylamino)uracil + NADP(+) = 5-amino-6-(5-phospho-D-ribosylamino)uracil + NADPH + H(+) [RHEA:17845]

Sub-pathway: riboflavin from 2-hydroxy-3-oxobutyl phosphate and 5-amino-6-(D-ribitylamino)uracil
Step 1 of 2: 6,7-dimethyl-8-ribityllumazine synthase (EC 2.5.1.78). Genes: ribH (AN964_16095, A0A0Q3X001)
  (2S)-2-hydroxy-3-oxobutyl phosphate + 5-amino-6-(D-ribitylamino)uracil = 6,7-dimethyl-8-(1-D-ribityl)lumazine + phosphate + 2 H2O + H(+) [RHEA:26152]
